Organism: Cellulomonas soli. Proteins placed by automatic annotation (unreviewed entries).

Sub-pathway: 5-aminolevulinate from L-glutamyl-tRNA(Glu)
Step 1 of 2: glutamyl-tRNA reductase (EC 1.2.1.70). Genes: hemA (CSO01_35610, A0A512PI25)
  (S)-4-amino-5-oxopentanoate + tRNA(Glu) + NADP(+) = L-glutamyl-tRNA(Glu) + NADPH + H(+) [RHEA:12344]
Step 2 of 2: glutamate-1-semialdehyde 2,1-aminomutase (EC 5.4.3.8). Genes: hemL (CSO01_35670, A0A512PI92)
  (S)-4-amino-5-oxopentanoate = 5-aminolevulinate [RHEA:14265]

Sub-pathway: coproporphyrinogen-III from 5-aminolevulinate
Step 1 of 4: porphobilinogen synthase (EC 4.2.1.24). Genes: hemB (CSO01_35660, A0A512PI10)
  2 5-aminolevulinate = porphobilinogen + 2 H2O + H(+) [RHEA:24064]
Step 3 of 4: uroporphyrinogen-III synthase (EC 4.2.1.75). Genes: CSO01_35650 (A0A512PI21)
  hydroxymethylbilane = uroporphyrinogen III + H2O [RHEA:18965]

Not placed at a step:
Other members. Genes: hemE (CSO01_35620, A0A512PI24)

Pathway: protoporphyrin-IX biosynthesis (porphyrin-containing compound metabolism) in Cellulomonas soli.
